Pathway: Non-homologous end-joining - Pseudomonas taiwanensis
KEGG pathway ptai03450
Organism: Pseudomonas taiwanensis (Prokaryotes > Bacteria > other Gammaproteobacteria > Pseudomonas)
Genes are placed on KEGG's reference pathway by orthology. The organism may not use every step.
Class: Genetic Information Processing > Replication and repair

Genes:
  ICN73_19585: Ku protein [K10979]
  ligD (ICN73_19560): DNA ligase D [K01971; EC 6.5.1.1]
